Bacterial secretion system - Streptomyces fildesensis DSM 41987
KEGG pathway sfil03070
Organism: Streptomyces fildesensis DSM 41987 (Prokaryotes > Bacteria > Actinomycetota > Kitasatosporales)
Projected from a reference pathway through KEGG orthologs, so not all of it need apply to this organism.
Only part of this genome's gene assignments is listed here.
Class: Environmental Information Processing > Membrane transport

Gram-negative bacteria secrete a wide range of proteins whose functions include biogenesis of organelles, such as pilli and flagella, nutrient acquisition, virulence, and efflux of drugs and other toxins. Six distinct secretion systems have been shown to mediate protein export through the inner and outer membranes of Gram-negative bacteria. These pathways are highly conserved throughout the Gram-negative bacterial species. In Gram-positive bacteria, secreted proteins are commonly translocated across the single membrane by the Sec pathway or the two-arginine (Tat) pathway.

## Genes
- secG (ACQFX6_11480): preprotein translocase subunit SecG [K03075]
